Clusters of the STRING functional association network
Organism: Aegilops tauschii

Uncharacterized conserved protein (DUF2045), and Site of polarized growth: A0A453AH38 (Uncharacterized protein); A0A453AS11 (Uncharacterized protein); A0A453DNX0 (Lipase_GDSL domain-containing protein); A0A453Q7Q0 (Uncharacterized protein); A0A453SHI5 (Lipase_GDSL domain-containing protein)
Mixed, incl. FAM91 N-terminus, and Head development: A0A452YX61 (Uncharacterized protein); A0A453B8M9 (YDG domain-containing protein); A0A453BYA9 (DUF1279 domain-containing protein); A0A453EV06 (Uncharacterized protein); A0A453F0I0 (SUN domain-containing protein); A0A453G2D7 (SUN domain-containing protein); A0A453H819 (Uncharacterized protein); A0A453N8H6 (Uncharacterized protein)
Mixed, incl. Multidrug and toxic compound extrusion family, eukaryotic, and Mediator complex: A0A453BPY6 (Uncharacterized protein); A0A453DDG1 (Uncharacterized protein); A0A453KKU2 (Uncharacterized protein); A0A453PV11 (Protein DETOXIFICATION); A0A453SMZ4 (Uncharacterized protein); A0A453SPV7 (Uncharacterized protein)
Superoxide dismutase activity: A0A453AS12 (Sod_Cu domain-containing protein); A0A453DBS8 (Uncharacterized protein); A0A453IM27 (Superoxide dismutase [Cu-Zn]); A0A453QG57 (Uncharacterized protein); A0A453QMP4 (Superoxide dismutase); A0A453RW05 (Sod_Cu domain-containing protein)
Mixed, incl. Putrescine biosynthetic process from arginine, and EGF domain, unclasssified subfamily: A0A452XIZ0 (Uncharacterized protein); A0A452XJI0 (Arginine decarboxylase); A0A452Y4N7 (Uncharacterized protein); A0A453A359 (Uncharacterized protein); A0A453A3G4 (Uncharacterized protein); A0A453AH68 (Arginine decarboxylase); A0A453C645 (Uncharacterized protein); A0A453CAQ9 (Uncharacterized protein); A0A453D6K6 (WAT1-related protein); A0A453D8R0 (Uncharacterized protein); A0A453FRV4 (WAT1-related protein); A0A453GFK1 (Uncharacterized protein); A0A453GY11 (Arginine decarboxylase); A0A453GYF1 (Rx_N domain-containing protein); A0A453H0I2 (MFS domain-containing protein); A0A453HCP9 (Uncharacterized protein); A0A453JLL9 (Protein kinase domain-containing protein); A0A453JLN8 (Protein kinase domain-containing protein); A0A453JR65 (Uncharacterized protein); A0A453JR74 (Uncharacterized protein); A0A453JVQ0 (Uncharacterized protein); A0A453KPY8 (Uncharacterized protein); A0A453KX01 (Arginine decarboxylase); A0A453KZ54 (Uncharacterized protein); A0A453LVG4 (Arginine decarboxylase); A0A453MEP8 (Uncharacterized protein); A0A453MER0 (Protein kinase domain-containing protein); A0A453MER7 (Protein kinase domain-containing protein); A0A453MIV7 (Rx_N domain-containing protein); A0A453MMA9 (NB-ARC domain-containing protein); A0A453MQG2 (Uncharacterized protein); A0A453MTT1 (Uncharacterized protein); A0A453NTN3 (MACPF domain-containing protein); A0A453PUE1 (Cyclic nucleotide-binding domain-containing protein); A0A453PWH3 (Uncharacterized protein); A0A453Q3F1 (Uncharacterized protein); A0A453Q4V3 (Uncharacterized protein); A0A453Q9A7 (NB-ARC domain-containing protein); A0A453QCB8 (Uncharacterized protein); A0A453QCF7 (Uncharacterized protein); A0A453QCN1 (Uncharacterized protein); A0A453QJA2 (Uncharacterized protein); A0A453QK25 (Arginine decarboxylase); A0A453QTY9 (NB-ARC domain-containing protein); A0A453SL57 (Uncharacterized protein); A0A453T3J5 (Uncharacterized protein)
Putrescine biosynthetic process from arginine, and Auxin-activated signaling pathway: A0A452XIZ0 (Uncharacterized protein); A0A452XJI0 (Arginine decarboxylase); A0A452Y4N7 (Uncharacterized protein); A0A453A359 (Uncharacterized protein); A0A453A3G4 (Uncharacterized protein); A0A453AH68 (Arginine decarboxylase); A0A453C645 (Uncharacterized protein); A0A453D6K6 (WAT1-related protein); A0A453D8R0 (Uncharacterized protein); A0A453FRV4 (WAT1-related protein); A0A453GFK1 (Uncharacterized protein); A0A453GY11 (Arginine decarboxylase); A0A453GYF1 (Rx_N domain-containing protein); A0A453H0I2 (MFS domain-containing protein); A0A453HCP9 (Uncharacterized protein); A0A453KPY8 (Uncharacterized protein); A0A453KX01 (Arginine decarboxylase); A0A453KZ54 (Uncharacterized protein); A0A453LVG4 (Arginine decarboxylase); A0A453MIV7 (Rx_N domain-containing protein); A0A453MMA9 (NB-ARC domain-containing protein); A0A453MQG2 (Uncharacterized protein); A0A453MTT1 (Uncharacterized protein); A0A453NTN3 (MACPF domain-containing protein); A0A453PUE1 (Cyclic nucleotide-binding domain-containing protein); A0A453PWH3 (Uncharacterized protein); A0A453Q3F1 (Uncharacterized protein); A0A453Q4V3 (Uncharacterized protein); A0A453Q9A7 (NB-ARC domain-containing protein); A0A453QCB8 (Uncharacterized protein); A0A453QCF7 (Uncharacterized protein); A0A453QCN1 (Uncharacterized protein); A0A453QJA2 (Uncharacterized protein); A0A453QK25 (Arginine decarboxylase); A0A453QTY9 (NB-ARC domain-containing protein); A0A453SL57 (Uncharacterized protein); A0A453T3J5 (Uncharacterized protein)
Mixed, incl. Putrescine biosynthetic process from arginine, and Mitochondrial carrier protein Mtm1-like: A0A452XJI0 (Arginine decarboxylase); A0A452Y4N7 (Uncharacterized protein); A0A453A359 (Uncharacterized protein); A0A453A3G4 (Uncharacterized protein); A0A453AH68 (Arginine decarboxylase); A0A453C645 (Uncharacterized protein); A0A453D6K6 (WAT1-related protein); A0A453D8R0 (Uncharacterized protein); A0A453FRV4 (WAT1-related protein); A0A453GFK1 (Uncharacterized protein); A0A453GY11 (Arginine decarboxylase); A0A453GYF1 (Rx_N domain-containing protein); A0A453H0I2 (MFS domain-containing protein); A0A453HCP9 (Uncharacterized protein); A0A453KPY8 (Uncharacterized protein); A0A453KX01 (Arginine decarboxylase); A0A453KZ54 (Uncharacterized protein); A0A453LVG4 (Arginine decarboxylase); A0A453MIV7 (Rx_N domain-containing protein); A0A453MTT1 (Uncharacterized protein); A0A453NTN3 (MACPF domain-containing protein); A0A453PUE1 (Cyclic nucleotide-binding domain-containing protein); A0A453PWH3 (Uncharacterized protein); A0A453Q3F1 (Uncharacterized protein); A0A453Q9A7 (NB-ARC domain-containing protein); A0A453QCN1 (Uncharacterized protein); A0A453QJA2 (Uncharacterized protein); A0A453QK25 (Arginine decarboxylase); A0A453QTY9 (NB-ARC domain-containing protein); A0A453SL57 (Uncharacterized protein); A0A453T3J5 (Uncharacterized protein)
Mixed, incl. Putrescine biosynthetic process from arginine, and Mitochondrial carrier protein Mtm1-like: A0A452XJI0 (Arginine decarboxylase); A0A452Y4N7 (Uncharacterized protein); A0A453A359 (Uncharacterized protein); A0A453AH68 (Arginine decarboxylase); A0A453C645 (Uncharacterized protein); A0A453D6K6 (WAT1-related protein); A0A453D8R0 (Uncharacterized protein); A0A453FRV4 (WAT1-related protein); A0A453GFK1 (Uncharacterized protein); A0A453GY11 (Arginine decarboxylase); A0A453H0I2 (MFS domain-containing protein); A0A453HCP9 (Uncharacterized protein); A0A453KPY8 (Uncharacterized protein); A0A453KX01 (Arginine decarboxylase); A0A453LVG4 (Arginine decarboxylase); A0A453MIV7 (Rx_N domain-containing protein); A0A453NTN3 (MACPF domain-containing protein); A0A453PUE1 (Cyclic nucleotide-binding domain-containing protein); A0A453PWH3 (Uncharacterized protein); A0A453Q3F1 (Uncharacterized protein); A0A453Q9A7 (NB-ARC domain-containing protein); A0A453QCN1 (Uncharacterized protein); A0A453QK25 (Arginine decarboxylase); A0A453QTY9 (NB-ARC domain-containing protein); A0A453SL57 (Uncharacterized protein); A0A453T3J5 (Uncharacterized protein)
Mixed, incl. Putrescine biosynthetic process from arginine, and Mitochondrial carrier protein Mtm1-like: A0A452XJI0 (Arginine decarboxylase); A0A452Y4N7 (Uncharacterized protein); A0A453A359 (Uncharacterized protein); A0A453AH68 (Arginine decarboxylase); A0A453C645 (Uncharacterized protein); A0A453D6K6 (WAT1-related protein); A0A453D8R0 (Uncharacterized protein); A0A453FRV4 (WAT1-related protein); A0A453GFK1 (Uncharacterized protein); A0A453GY11 (Arginine decarboxylase); A0A453H0I2 (MFS domain-containing protein); A0A453HCP9 (Uncharacterized protein); A0A453KPY8 (Uncharacterized protein); A0A453KX01 (Arginine decarboxylase); A0A453LVG4 (Arginine decarboxylase); A0A453NTN3 (MACPF domain-containing protein); A0A453PUE1 (Cyclic nucleotide-binding domain-containing protein); A0A453PWH3 (Uncharacterized protein); A0A453QK25 (Arginine decarboxylase); A0A453QTY9 (NB-ARC domain-containing protein); A0A453SL57 (Uncharacterized protein)
Mixed, incl. Putrescine biosynthetic process from arginine, and Mitochondrial carrier protein Mtm1-like: A0A452XJI0 (Arginine decarboxylase); A0A452Y4N7 (Uncharacterized protein); A0A453AH68 (Arginine decarboxylase); A0A453C645 (Uncharacterized protein); A0A453D6K6 (WAT1-related protein); A0A453FRV4 (WAT1-related protein); A0A453GY11 (Arginine decarboxylase); A0A453H0I2 (MFS domain-containing protein); A0A453KPY8 (Uncharacterized protein); A0A453KX01 (Arginine decarboxylase); A0A453LVG4 (Arginine decarboxylase); A0A453NTN3 (MACPF domain-containing protein); A0A453PUE1 (Cyclic nucleotide-binding domain-containing protein); A0A453PWH3 (Uncharacterized protein); A0A453QK25 (Arginine decarboxylase); A0A453SL57 (Uncharacterized protein)
Mixed, incl. Mitochondrial carrier protein Mtm1-like, and HCO3- transporter family: A0A452Y4N7 (Uncharacterized protein); A0A453D6K6 (WAT1-related protein); A0A453NTN3 (MACPF domain-containing protein); A0A453PUE1 (Cyclic nucleotide-binding domain-containing protein); A0A453SL57 (Uncharacterized protein)
Putrescine biosynthetic process from arginine: A0A453AH68 (Arginine decarboxylase); A0A453C645 (Uncharacterized protein); A0A453GY11 (Arginine decarboxylase); A0A453KPY8 (Uncharacterized protein); A0A453KX01 (Arginine decarboxylase); A0A453QK25 (Arginine decarboxylase)
EGF domain, unclasssified subfamily, and POT family: A0A453CAQ9 (Uncharacterized protein); A0A453JR74 (Uncharacterized protein); A0A453MEP8 (Uncharacterized protein); A0A453MER0 (Protein kinase domain-containing protein); A0A453MER7 (Protein kinase domain-containing protein)
Mixed, incl. Copine, C-terminal, and Development/cell death domain: A0A452XWU8 (Peroxidase); A0A452YZ42 (Uncharacterized protein); A0A452ZL41 (Protein kinase domain-containing protein); A0A453CMQ7 (Uncharacterized protein); A0A453DUW1 (Protein kinase domain-containing protein); A0A453EAJ2 (Uncharacterized protein); A0A453EL82 (WRKY domain-containing protein); A0A453G6C0 (Uncharacterized protein); A0A453G8E6 (RING-type domain-containing protein); A0A453GP78 (RING-type domain-containing protein); A0A453J2R6 (Uncharacterized protein); A0A453JP31 (DCD domain-containing protein); A0A453JYB6 (Uncharacterized protein); A0A453K4L2 (RING-type domain-containing protein); A0A453KIE8 (Protein kinase domain-containing protein); A0A453LDD9 (Uncharacterized protein); A0A453LDI2 (Uncharacterized protein); A0A453LNQ5 (Copine domain-containing protein); A0A453MAG2 (DCD domain-containing protein); A0A453MAS2 (DCD domain-containing protein); A0A453MBI9 (Uncharacterized protein); A0A453MY31 (Uncharacterized protein); A0A453NCE2 (RING-type domain-containing protein); A0A453NDE9 (BURP domain-containing protein); A0A453NDK3 (Uncharacterized protein); A0A453NGQ3 (Uncharacterized protein); A0A453NGS5 (Uncharacterized protein); A0A453NT80 (Uncharacterized protein); A0A453P8R6 (MFS domain-containing protein); A0A453PK14 (DCD domain-containing protein); A0A453QVP5 (DCD domain-containing protein); A0A453R4G4 (RING-type domain-containing protein); A0A453R6C6 (DCD domain-containing protein); A0A453RC93 (Protein kinase domain-containing protein); A0A453RHQ3 (RING-type domain-containing protein); A0A453RZR9 (RING-type domain-containing protein); A0A453SGH2 (RING-type domain-containing protein); A0A453SJW5 (Uncharacterized protein); A0A453TBC2 (Uncharacterized protein); A0A453TBE5 (Uncharacterized protein)
Mixed, incl. Copine, C-terminal, and Development/cell death domain: A0A452YZ42 (Uncharacterized protein); A0A453EAJ2 (Uncharacterized protein); A0A453G6C0 (Uncharacterized protein); A0A453G8E6 (RING-type domain-containing protein); A0A453J2R6 (Uncharacterized protein); A0A453JP31 (DCD domain-containing protein); A0A453JYB6 (Uncharacterized protein); A0A453LDD9 (Uncharacterized protein); A0A453LDI2 (Uncharacterized protein); A0A453MAG2 (DCD domain-containing protein); A0A453MAS2 (DCD domain-containing protein); A0A453MY31 (Uncharacterized protein); A0A453NDE9 (BURP domain-containing protein); A0A453NGQ3 (Uncharacterized protein); A0A453NGS5 (Uncharacterized protein); A0A453NT80 (Uncharacterized protein); A0A453PK14 (DCD domain-containing protein); A0A453QVP5 (DCD domain-containing protein); A0A453R6C6 (DCD domain-containing protein); A0A453RHQ3 (RING-type domain-containing protein); A0A453RZR9 (RING-type domain-containing protein); A0A453SJW5 (Uncharacterized protein); A0A453TBE5 (Uncharacterized protein)
HCO3- transporter family, and Development/cell death domain: A0A453EAJ2 (Uncharacterized protein); A0A453G8E6 (RING-type domain-containing protein); A0A453J2R6 (Uncharacterized protein); A0A453JP31 (DCD domain-containing protein); A0A453JYB6 (Uncharacterized protein); A0A453MAG2 (DCD domain-containing protein); A0A453MAS2 (DCD domain-containing protein); A0A453NDE9 (BURP domain-containing protein); A0A453NGQ3 (Uncharacterized protein); A0A453NGS5 (Uncharacterized protein); A0A453PK14 (DCD domain-containing protein); A0A453R6C6 (DCD domain-containing protein); A0A453RHQ3 (RING-type domain-containing protein); A0A453TBE5 (Uncharacterized protein)
HCO3- transporter family, and Development/cell death domain: A0A453EAJ2 (Uncharacterized protein); A0A453J2R6 (Uncharacterized protein); A0A453JP31 (DCD domain-containing protein); A0A453JYB6 (Uncharacterized protein); A0A453MAG2 (DCD domain-containing protein); A0A453MAS2 (DCD domain-containing protein); A0A453NDE9 (BURP domain-containing protein); A0A453PK14 (DCD domain-containing protein); A0A453TBE5 (Uncharacterized protein)
Copine, and Receptor serine/threonine kinase binding: A0A452YZ42 (Uncharacterized protein); A0A453G6C0 (Uncharacterized protein); A0A453LDD9 (Uncharacterized protein); A0A453LDI2 (Uncharacterized protein); A0A453MY31 (Uncharacterized protein); A0A453NT80 (Uncharacterized protein); A0A453SJW5 (Uncharacterized protein)
Mixed, incl. Organic solute transporter Ostalpha, and Copine, C-terminal: A0A452XWU8 (Peroxidase); A0A452ZL41 (Protein kinase domain-containing protein); A0A453CMQ7 (Uncharacterized protein); A0A453DUW1 (Protein kinase domain-containing protein); A0A453EL82 (WRKY domain-containing protein); A0A453GP78 (RING-type domain-containing protein); A0A453K4L2 (RING-type domain-containing protein); A0A453KIE8 (Protein kinase domain-containing protein); A0A453LNQ5 (Copine domain-containing protein); A0A453MBI9 (Uncharacterized protein); A0A453NCE2 (RING-type domain-containing protein); A0A453NDK3 (Uncharacterized protein); A0A453P8R6 (MFS domain-containing protein); A0A453R4G4 (RING-type domain-containing protein); A0A453RC93 (Protein kinase domain-containing protein); A0A453SGH2 (RING-type domain-containing protein); A0A453TBC2 (Uncharacterized protein)
Mixed, incl. Copine, C-terminal, and Organic solute transporter Ostalpha: A0A453CMQ7 (Uncharacterized protein); A0A453K4L2 (RING-type domain-containing protein); A0A453KIE8 (Protein kinase domain-containing protein); A0A453LNQ5 (Copine domain-containing protein); A0A453NCE2 (RING-type domain-containing protein); A0A453R4G4 (RING-type domain-containing protein); A0A453RC93 (Protein kinase domain-containing protein)
Mixed, incl. Organic solute transporter Ostalpha, and Copine, C-terminal: A0A452XWU8 (Peroxidase); A0A452ZL41 (Protein kinase domain-containing protein); A0A453DUW1 (Protein kinase domain-containing protein); A0A453EL82 (WRKY domain-containing protein); A0A453GP78 (RING-type domain-containing protein); A0A453MBI9 (Uncharacterized protein); A0A453SGH2 (RING-type domain-containing protein); A0A453TBC2 (Uncharacterized protein)
Mixed, incl. Protein disulfide isomerase activity, and Endoplasmic reticulum chaperone complex: A0A452Y1Q8 (Uncharacterized protein); A0A452YBH0 (Uncharacterized protein); A0A452YF14 (Uncharacterized protein); A0A452YXE0 (RNase H domain-containing protein); A0A452ZT42 (Sulfhydryl oxidase); A0A453C015 (Thioredoxin domain-containing protein); A0A453DDB3 (Uncharacterized protein); A0A453DG00 (Thioredoxin domain-containing protein); A0A453DHB7 (Uncharacterized protein); A0A453DHD1 (Uncharacterized protein); A0A453DS22 (Thioredoxin domain-containing protein); A0A453E363 (Thioredoxin domain-containing protein); A0A453EFJ1 (Protein kinase domain-containing protein); A0A453EHR2 (LEA_2 domain-containing protein); A0A453FMY6 (alpha-1,2-Mannosidase); A0A453G5K4 (Uncharacterized protein); A0A453HBI5 (Uncharacterized protein); A0A453HK00 (Protein disulfide-isomerase); A0A453IBB8 (Thioredoxin domain-containing protein); A0A453J5C8 (Uncharacterized protein); A0A453JRS7 (Uncharacterized protein); A0A453KYJ7 (Uncharacterized protein); A0A453KZ78 (Remorin_C domain-containing protein); A0A453LB29 (Uncharacterized protein); A0A453LUH5 (Uncharacterized protein); A0A453M926 (Uncharacterized protein); A0A453MC00 (Uncharacterized protein); A0A453MNU9 (Protein disulfide-isomerase); A0A453MVU6 (Uncharacterized protein); A0A453N712 (Uncharacterized protein); A0A453NWU7 (ABC transmembrane type-1 domain-containing protein); A0A453P584 (Thioredoxin domain-containing protein); A0A453PKQ9 (alpha-1,2-Mannosidase); A0A453PQZ3 (Remorin_C domain-containing protein); A0A453QT49 (Uncharacterized protein); A0A453QTK6 (Uncharacterized protein); A0A453QX02 (Thioredoxin domain-containing protein); A0A453R126 (Uncharacterized protein); A0A453S5E7 (Uncharacterized protein); A0A453SRH4 (Uncharacterized protein); A0A453SRP4 (Uncharacterized protein)
Protein disulfide isomerase activity, and Endoplasmic reticulum chaperone complex: A0A452Y1Q8 (Uncharacterized protein); A0A452YF14 (Uncharacterized protein); A0A453C015 (Thioredoxin domain-containing protein); A0A453DDB3 (Uncharacterized protein); A0A453DG00 (Thioredoxin domain-containing protein); A0A453DHB7 (Uncharacterized protein); A0A453DHD1 (Uncharacterized protein); A0A453E363 (Thioredoxin domain-containing protein); A0A453EHR2 (LEA_2 domain-containing protein); A0A453G5K4 (Uncharacterized protein); A0A453HBI5 (Uncharacterized protein); A0A453HK00 (Protein disulfide-isomerase); A0A453IBB8 (Thioredoxin domain-containing protein); A0A453J5C8 (Uncharacterized protein); A0A453JRS7 (Uncharacterized protein); A0A453KYJ7 (Uncharacterized protein); A0A453KZ78 (Remorin_C domain-containing protein); A0A453LB29 (Uncharacterized protein); A0A453LUH5 (Uncharacterized protein); A0A453M926 (Uncharacterized protein); A0A453MC00 (Uncharacterized protein); A0A453MNU9 (Protein disulfide-isomerase); A0A453MVU6 (Uncharacterized protein); A0A453N712 (Uncharacterized protein); A0A453NWU7 (ABC transmembrane type-1 domain-containing protein); A0A453P584 (Thioredoxin domain-containing protein); A0A453QT49 (Uncharacterized protein); A0A453QTK6 (Uncharacterized protein); A0A453SRH4 (Uncharacterized protein); A0A453SRP4 (Uncharacterized protein)
Protein disulfide isomerase activity, and Calreticulin family: A0A452Y1Q8 (Uncharacterized protein); A0A452YF14 (Uncharacterized protein); A0A453C015 (Thioredoxin domain-containing protein); A0A453DDB3 (Uncharacterized protein); A0A453DHB7 (Uncharacterized protein); A0A453E363 (Thioredoxin domain-containing protein); A0A453G5K4 (Uncharacterized protein); A0A453HBI5 (Uncharacterized protein); A0A453HK00 (Protein disulfide-isomerase); A0A453IBB8 (Thioredoxin domain-containing protein); A0A453J5C8 (Uncharacterized protein); A0A453JRS7 (Uncharacterized protein); A0A453KYJ7 (Uncharacterized protein); A0A453KZ78 (Remorin_C domain-containing protein); A0A453MC00 (Uncharacterized protein); A0A453MNU9 (Protein disulfide-isomerase); A0A453MVU6 (Uncharacterized protein); A0A453N712 (Uncharacterized protein); A0A453P584 (Thioredoxin domain-containing protein); A0A453QT49 (Uncharacterized protein); A0A453QTK6 (Uncharacterized protein); A0A453SRH4 (Uncharacterized protein); A0A453SRP4 (Uncharacterized protein)
Mixed, incl. Calreticulin family, and Disulphide isomerase: A0A452Y1Q8 (Uncharacterized protein); A0A452YF14 (Uncharacterized protein); A0A453C015 (Thioredoxin domain-containing protein); A0A453DDB3 (Uncharacterized protein); A0A453E363 (Thioredoxin domain-containing protein); A0A453G5K4 (Uncharacterized protein); A0A453HBI5 (Uncharacterized protein); A0A453HK00 (Protein disulfide-isomerase); A0A453J5C8 (Uncharacterized protein); A0A453JRS7 (Uncharacterized protein); A0A453KYJ7 (Uncharacterized protein); A0A453MC00 (Uncharacterized protein); A0A453MNU9 (Protein disulfide-isomerase); A0A453MVU6 (Uncharacterized protein); A0A453N712 (Uncharacterized protein); A0A453P584 (Thioredoxin domain-containing protein); A0A453SRP4 (Uncharacterized protein)
Thioredoxin-like domain, and Calreticulin/calnexin, P domain superfamily: A0A452Y1Q8 (Uncharacterized protein); A0A453C015 (Thioredoxin domain-containing protein); A0A453G5K4 (Uncharacterized protein); A0A453HBI5 (Uncharacterized protein); A0A453J5C8 (Uncharacterized protein); A0A453JRS7 (Uncharacterized protein); A0A453KYJ7 (Uncharacterized protein); A0A453MC00 (Uncharacterized protein); A0A453MNU9 (Protein disulfide-isomerase); A0A453N712 (Uncharacterized protein); A0A453P584 (Thioredoxin domain-containing protein)
Disulphide isomerase, and Thiol oxidase activity: A0A452Y1Q8 (Uncharacterized protein); A0A453C015 (Thioredoxin domain-containing protein); A0A453HBI5 (Uncharacterized protein); A0A453JRS7 (Uncharacterized protein); A0A453KYJ7 (Uncharacterized protein); A0A453MNU9 (Protein disulfide-isomerase)
Protein desumoylation, and Nuclear import signal receptor activity: A0A452XU19 (Importin N-terminal domain-containing protein); A0A452XY13 (ULP_PROTEASE domain-containing protein); A0A452YE28 (ULP_PROTEASE domain-containing protein); A0A452ZUM0 (Uncharacterized protein); A0A453AM59 (Importin subunit alpha); A0A453APQ0 (Uncharacterized protein); A0A453AQE9 (ULP_PROTEASE domain-containing protein); A0A453B8J2 (TOG domain-containing protein); A0A453BJD0 (Uncharacterized protein); A0A453C613 (Ipi1_N domain-containing protein); A0A453C891 (Importin N-terminal domain-containing protein); A0A453D2A7 (Importin N-terminal domain-containing protein); A0A453DXJ5 (C2H2-type domain-containing protein); A0A453DXR5 (C2H2-type domain-containing protein); A0A453E7T6 (CLP1_P domain-containing protein); A0A453ELS6 (Importin subunit alpha); A0A453ETE0 (ULP_PROTEASE domain-containing protein); A0A453EU17 (ULP_PROTEASE domain-containing protein); A0A453F7S3 (Uncharacterized protein); A0A453FFY7 (ULP_PROTEASE domain-containing protein); A0A453FGR7 (Uncharacterized protein); A0A453FZB5 (Uncharacterized protein); A0A453GIP2 (Uncharacterized protein); A0A453GLK1 (ULP_PROTEASE domain-containing protein); A0A453H5H5 (TOG domain-containing protein); A0A453HJL7 (Uncharacterized protein); A0A453HL44 (ULP_PROTEASE domain-containing protein); A0A453I479 (ULP_PROTEASE domain-containing protein); A0A453JAP0 (Uncharacterized protein); A0A453JQJ4 (ULP_PROTEASE domain-containing protein); A0A453L127 (Uncharacterized protein); A0A453L5L3 (ULP_PROTEASE domain-containing protein); A0A453ME53 (ULP_PROTEASE domain-containing protein); A0A453MFD4 (F-box domain-containing protein); A0A453MFK9 (F-box domain-containing protein); A0A453MIE1 (Uncharacterized protein); A0A453MIF9 (F-box domain-containing protein); A0A453MIP7 (F-box domain-containing protein); A0A453MIS5 (F-box domain-containing protein); A0A453MNM9 (ULP_PROTEASE domain-containing protein); A0A453NB32 (CLP1_P domain-containing protein); A0A453NEV4 (Uncharacterized protein); A0A453NLB5 (Uncharacterized protein); A0A453NXP2 (Uncharacterized protein); A0A453PGF2 (Uncharacterized protein); A0A453QDN3 (ULP_PROTEASE domain-containing protein); A0A453QKL8 (Uncharacterized protein); A0A453QRH8 (Uncharacterized protein); A0A453QZG8 (Uncharacterized protein); A0A453R0G2 (ULP_PROTEASE domain-containing protein); A0A453RH01 (ULP_PROTEASE domain-containing protein); A0A453S2K1 (Lipase_GDSL domain-containing protein); A0A453S7P9 (Uncharacterized protein); A0A453SBP7 (Uncharacterized protein); A0A453SYD2 (ULP_PROTEASE domain-containing protein)
